Glycerophospholipid metabolism in Schaedlerella arabinosiphila

Class: Membrane lipid metabolism. Proteins placed by automatic annotation (unreviewed entries).

Member: glycerol-3-phosphate dehydrogenase [NAD(P)(+)] (EC 1.1.1.94); glycerol-3-phosphate dehydrogenase (NAD(+)) (EC 1.1.1.8). Genes: gpsA (EBB54_05900, A0A426DDS7)
  sn-glycerol 3-phosphate + NAD(+) = dihydroxyacetone phosphate + NADH + H(+) [RHEA:11092]
  sn-glycerol 3-phosphate + NADP(+) = dihydroxyacetone phosphate + NADPH + H(+) [RHEA:11096]
